1,6-anhydro-N-acetylmuramate degradation in Psychrobacter piscatorii

Class: Amino-sugar metabolism. Proteins placed by automatic annotation (unreviewed entries).

Member: anhydro-N-acetylmuramic acid kinase (EC 2.7.1.170). Genes: anmK (AS194_00650, A0A0T6DVI2)
  1,6-anhydro-N-acetyl-beta-muramate + ATP + H2O = N-acetyl-D-muramate 6-phosphate + ADP + H(+) [RHEA:24952]
